Thiamine metabolism - Radiobacillus deserti
KEGG pathway aqt00730
Organism: Radiobacillus deserti (Prokaryotes > Bacteria > Bacilli > Radiobacillus)
Genes are placed on KEGG's reference pathway by orthology. The organism may not use every step.
Class: Metabolism > Metabolism of cofactors and vitamins

[Thiamine biosynthesis, prokaryotes, AIR (+ DXP/glycine) => TMP/TPP (module M00895, complete in this genome)]
1) Sulfur-carrier protein => Adenylyl-[sulfur-carrier protein]. Sulfur-carrier protein + ATP <=> Adenylyl-[sulfur-carrier protein] + Diphosphate (R07459, EC 2.7.7.73). Catalysed by sulfur carrier protein ThiS adenylyltransferase: FN924_04425.
2) Adenylyl-[sulfur-carrier protein] => Thiocarboxy-[sulfur-carrier protein]. [Enzyme]-S-sulfanylcysteine + Adenylyl-[sulfur-carrier protein] + Reduced acceptor <=> AMP + Thiocarboxy-[sulfur-carrier protein] + [Enzyme]-cysteine + Acceptor (R07461, EC 2.8.1.4). Catalysed by tRNA uracil 4-sulfurtransferase: thiI (FN924_12125).
3) New starting compound: Glycine => Iminoglycine. Glycine + Oxygen <=> Iminoglycine + Hydrogen peroxide (R07463, EC 1.4.3.19). Catalysed by glycine oxidase: thiO (FN924_04410).
4) 1-Deoxy-D-xylulose 5-phosphate + Iminoglycine + Thiocarboxy-[sulfur-carrier protein] => 2-[(2R,5Z)-2-Carboxy-4-methylthiazol-5(2H)-ylidene]ethyl phosphate. 1-Deoxy-D-xylulose 5-phosphate + Iminoglycine + Thiocarboxy-[sulfur-carrier protein] <=> 2-[(2R,5Z)-2-Carboxy-4-methylthiazol-5(2H)-ylidene]ethyl phosphate + Sulfur-carrier protein + 2 H2O (R10247, EC 2.8.1.10). Catalysed by thiazole synthase: FN924_04420.
5) 2-[(2R,5Z)-2-Carboxy-4-methylthiazol-5(2H)-ylidene]ethyl phosphate <=> 2-(2-Carboxy-4-methylthiazol-5-yl)ethyl phosphate (R09977, EC 5.3.99.10). Catalysed by thiazole tautomerase (transcriptional regulator TenI): tenI (FN924_04405).
6) New starting compound: Aminoimidazole ribotide => 4-Amino-2-methyl-5-(phosphooxymethyl)pyrimidine. Aminoimidazole ribotide + S-Adenosyl-L-methionine <=> 4-Amino-2-methyl-5-(phosphooxymethyl)pyrimidine + 5'-Deoxyadenosine + L-Methionine + Formate + CO (R03472, EC 4.1.99.17). Catalysed by phosphomethylpyrimidine synthase: thiC (FN924_13805).
7) 4-Amino-2-methyl-5-(phosphooxymethyl)pyrimidine => 4-Amino-5-hydroxymethyl-2-methylpyrimidine diphosphate. ATP + 4-Amino-2-methyl-5-(phosphooxymethyl)pyrimidine <=> ADP + 4-Amino-5-hydroxymethyl-2-methylpyrimidine diphosphate (R04509, EC 2.7.4.7). Catalysed by hydroxymethylpyrimidine/phosphomethylpyrimidine kinase: thiD (FN924_13130).
8) 4-Amino-5-hydroxymethyl-2-methylpyrimidine diphosphate + 2-(2-Carboxy-4-methylthiazol-5-yl)ethyl phosphate => Thiamin monophosphate. 4-Amino-5-hydroxymethyl-2-methylpyrimidine diphosphate + 2-(2-Carboxy-4-methylthiazol-5-yl)ethyl phosphate <=> Thiamin monophosphate + Diphosphate + CO2 (R10712, EC 2.5.1.3). Catalysed by thiamine-phosphate pyrophosphorylase: FN924_13140.
9) Thiamin monophosphate => Thiamin diphosphate. ATP + Thiamin monophosphate <=> ADP + Thiamin diphosphate (R00617, EC 2.7.4.16). Catalysed by thiamine-monophosphate kinase: thiL (FN924_02505).

[Thiamine salvage pathway, HMP/HET => TMP (module M00899, complete in this genome)]
1) 5-(2-Hydroxyethyl)-4-methylthiazole => 4-Methyl-5-(2-phosphooxyethyl)thiazole. ATP + 5-(2-Hydroxyethyl)-4-methylthiazole <=> ADP + 4-Methyl-5-(2-phosphooxyethyl)thiazole (R04448, EC 2.7.1.50). Catalysed by hydroxyethylthiazole kinase: thiM (FN924_13135).
2) New starting compound: 4-Amino-5-hydroxymethyl-2-methylpyrimidine => 4-Amino-2-methyl-5-(phosphooxymethyl)pyrimidine. ATP + 4-Amino-5-hydroxymethyl-2-methylpyrimidine <=> ADP + 4-Amino-2-methyl-5-(phosphooxymethyl)pyrimidine (R03471, EC 2.7.1.49). Catalysed by hydroxymethylpyrimidine/phosphomethylpyrimidine kinase: thiD.
3) 4-Amino-2-methyl-5-(phosphooxymethyl)pyrimidine => 4-Amino-5-hydroxymethyl-2-methylpyrimidine diphosphate. Reaction R04509 (thiD), as in step 7 of module M00895.
4) 4-Amino-5-hydroxymethyl-2-methylpyrimidine diphosphate + 4-Methyl-5-(2-phosphooxyethyl)thiazole => Thiamin monophosphate. 4-Amino-5-hydroxymethyl-2-methylpyrimidine diphosphate + 4-Methyl-5-(2-phosphooxyethyl)thiazole <=> Diphosphate + Thiamin monophosphate (R03223, EC 2.5.1.3). Catalysed by thiamine-phosphate pyrophosphorylase: FN924_13140.

[Further reactions]
* Thiamin monophosphate => Thiamine. Thiamin monophosphate + H2O <=> Thiamine + Orthophosphate (R02135, EC 3.1.3.1, 3.1.3.100). Catalysed by alkaline phosphatase: FN924_06645, FN924_06650; ribosome biogenesis GTPase / thiamine phosphate phosphatase: rsgA (FN924_09000), rsgA (FN924_08105).
* Thiamine => Thiamin diphosphate. ATP + Thiamine <=> AMP + Thiamin diphosphate (R00619, EC 2.7.6.2). Catalysed by thiamine pyrophosphokinase: FN924_08115.
* Thiamin diphosphate => Thiamin monophosphate. Thiamin diphosphate + H2O <=> Thiamin monophosphate + Orthophosphate (R00615, EC 3.6.1.-). Catalysed by ribosome biogenesis GTPase / thiamine phosphate phosphatase: rsgA.
* Thiamin diphosphate => Thiamin triphosphate. Thiamin diphosphate + ADP <=> Thiamin triphosphate + AMP (R11319, EC 2.7.4.3). Catalysed by adenylate kinase: FN924_00865.
* Thiamine => 4-Amino-5-hydroxymethyl-2-methylpyrimidine + 5-(2-Hydroxyethyl)-4-methylthiazole. Thiamine + H2O <=> 4-Amino-5-hydroxymethyl-2-methylpyrimidine + 5-(2-Hydroxyethyl)-4-methylthiazole + H+ (R02133, EC 3.5.99.2). Catalysed by thiaminase (transcriptional activator TenA): tenA (FN924_13125).
* 4-Amino-5-aminomethyl-2-methylpyrimidine => 4-Amino-5-hydroxymethyl-2-methylpyrimidine. 4-Amino-5-aminomethyl-2-methylpyrimidine + H2O <=> 4-Amino-5-hydroxymethyl-2-methylpyrimidine + Ammonia (R09993, EC 3.5.99.2). Catalysed by thiaminase (transcriptional activator TenA): tenA.
* D-Glyceraldehyde 3-phosphate + Pyruvate => 1-Deoxy-D-xylulose 5-phosphate. Pyruvate + D-Glyceraldehyde 3-phosphate <=> 1-Deoxy-D-xylulose 5-phosphate + CO2 (R05636, EC 2.2.1.7). Catalysed by 1-deoxy-D-xylulose-5-phosphate synthase: FN924_10380.
* [Enzyme]-cysteine + L-Cysteine => [Enzyme]-S-sulfanylcysteine. [Enzyme]-cysteine + L-Cysteine <=> [Enzyme]-S-sulfanylcysteine + L-Alanine (R07460, EC 2.8.1.7). Catalysed by cysteine desulfurase: FN924_11200.

[Modules complete in this genome]
* Thiamine salvage pathway, HMP/HET => TMP (M00899)
* Thiamine biosynthesis, prokaryotes, AIR (+ DXP/glycine) => TMP/TPP (M00895)
